# Folate transport and metabolism - Photobacterium profundum
KEGG pathway ppr04981
Organism: Photobacterium profundum (Prokaryotes > Bacteria > other Gammaproteobacteria > Photobacterium)
Genes are placed on KEGG's reference pathway by orthology. The organism may not use every step.
Class: Organismal Systems > Digestive system

Genes:
STM3061 (PBPRA3121): hypothetical 5-formyltetrahydrofolatecyclo-ligase-family protein [K01934; EC 6.3.3.2]
STM0087 (PBPRA0399): putative Dihydrofolate reductase [K00287; EC 1.5.1.3]
GLYA (PBPRA0795): putative serine hydroxymethyltransferase [K00600; EC 2.1.2.1]
VVA0693 (PBPRB1322): putative glycine/serine hydroxymethyltransferase [K00600; EC 2.1.2.1]
VV0679 (PBPRA0581): putative thymidylate synthetase (thyA) [K00560; EC 2.1.1.45]
METH (PBPRA3294): putative cobalamin-dependent methionine synthase [K00548; EC 2.1.1.13]
